Organism: Permianibacter aggregans. Proteins placed by automatic annotation (unreviewed entries).

Member: UDP-N-acetylglucosamine diphosphorylase (EC 2.7.7.23); glucosamine-1-phosphate N-acetyltransferase (EC 2.3.1.157). Genes: glmU (EV696_11480, A0A4R6UMA5)
  N-acetyl-alpha-D-glucosamine 1-phosphate + UTP + H(+) = UDP-N-acetyl-alpha-D-glucosamine + diphosphate [RHEA:13509]
  alpha-D-glucosamine 1-phosphate + acetyl-CoA = N-acetyl-alpha-D-glucosamine 1-phosphate + CoA + H(+) [RHEA:13725]
Member: UDP-3-O-(3-hydroxymyristoyl)glucosamine N-acyltransferase (EC 2.3.1.191). Genes: lpxD (EV696_102211, A0A4R6UX06)
  a UDP-3-O-[(3R)-3-hydroxyacyl]-alpha-D-glucosamine + a (3R)-hydroxyacyl-[ACP] = a UDP-2-N,3-O-bis[(3R)-3-hydroxyacyl]-alpha-D-glucosamine + holo-[ACP] + H(+) [RHEA:53836]
Member: lipid-A-disaccharide synthase (EC 2.4.1.182). Genes: lpxB (EV696_102208, A0A4R6UW72)
  a lipid X + a UDP-2-N,3-O-bis[(3R)-3-hydroxyacyl]-alpha-D-glucosamine = a lipid A disaccharide + UDP + H(+) [RHEA:67828]

Pathway: LPS lipid A biosynthesis (bacterial outer membrane biogenesis) in Permianibacter aggregans.
